NQO1: predicted functional interactions
Reactome functional interaction network. Organism: Homo sapiens.

NQO1 has a predicted functional interaction (classifier score) with HIF1A (0.90), NFE2L2 (0.90).